Organism: Ruthenibacterium lactatiformans. Proteins placed by automatic annotation (unreviewed entries).

Sub-pathway: carbamoyl phosphate from bicarbonate
Step 1 of 1: carbamoyl-phosphate synthase (glutamine-hydrolyzing) (EC 6.3.5.5). Genes: carA (TQ39_03535, A0A0D8J532)
  hydrogencarbonate + L-glutamine + 2 ATP + H2O = carbamoyl phosphate + L-glutamate + 2 ADP + phosphate + 2 H(+) [RHEA:18633]
  L-glutamine + H2O = L-glutamate + NH4(+) [RHEA:15889]
Step 1 of 1: carbamoyl-phosphate synthase (glutamine-hydrolyzing) (EC 6.3.5.5); carbamoyl-phosphate synthase (ammonia) (EC 6.3.4.16). Genes: carB (TQ39_03530, A0A0D8J1X0)
  hydrogencarbonate + L-glutamine + 2 ATP + H2O = carbamoyl phosphate + L-glutamate + 2 ADP + phosphate + 2 H(+) [RHEA:18633]
  hydrogencarbonate + NH4(+) + 2 ATP = carbamoyl phosphate + 2 ADP + phosphate + 2 H(+) [RHEA:18029]

Sub-pathway: L-arginine from L-ornithine and carbamoyl phosphate
Step 2 of 3: argininosuccinate synthase (EC 6.3.4.5). Genes: argG (TQ39_11605, A0A0D8J181)
  L-citrulline + L-aspartate + ATP = 2-(N(omega)-L-arginino)succinate + AMP + diphosphate + H(+) [RHEA:10932]
Step 3 of 3: argininosuccinate lyase (EC 4.3.2.1). Genes: argH (TQ39_11630, A0A0D8IXY6)
  2-(N(omega)-L-arginino)succinate = fumarate + L-arginine [RHEA:24020]

Not placed at a step:
Other members. Genes: argR (TQ39_00665, A0A0D8J6E9)

Pathway: L-arginine biosynthesis (amino-acid biosynthesis) in Ruthenibacterium lactatiformans.
